Pathway: Aminoacyl-tRNA biosynthesis - Tardiphaga robiniae
KEGG pathway trb00970
Organism: Tardiphaga robiniae (Prokaryotes > Bacteria > Alphaproteobacteria > Tardiphaga)
The steps and any description are KEGG's general ones. This genome's genes are matched to them by orthology.
Class: Genetic Information Processing > Translation

Reactions:
L-Tyrosine => L-Tyrosyl-tRNA(Tyr). ATP + L-Tyrosine + tRNA(Tyr) <=> AMP + Diphosphate + L-Tyrosyl-tRNA(Tyr) (R02918, EC 6.1.1.1). Catalysed by tyrosyl-tRNA synthetase: HB776_08820.
L-Alanine => L-Alanyl-tRNA. ATP + L-Alanine + tRNA(Ala) <=> AMP + Diphosphate + L-Alanyl-tRNA (R03038, EC 6.1.1.7). Catalysed by alanyl-tRNA synthetase: alaS (HB776_13690).
L-Arginine => L-Arginyl-tRNA(Arg). ATP + L-Arginine + tRNA(Arg) <=> AMP + Diphosphate + L-Arginyl-tRNA(Arg) (R03646, EC 6.1.1.19). Catalysed by arginyl-tRNA synthetase: HB776_06925.
L-Asparaginyl-tRNA(Asn) => L-Aspartyl-tRNA(Asn). L-Asparaginyl-tRNA(Asn) + L-Glutamate + Orthophosphate + ADP <=> L-Aspartyl-tRNA(Asn) + L-Glutamine + ATP + H2O (R04212, EC 6.3.5.6). Catalysed by aspartyl-tRNA(Asn)/glutamyl-tRNA(Gln) amidotransferase subunit A: HB776_09305, HB776_13960, HB776_19040, gatA (HB776_11235); aspartyl-tRNA(Asn)/glutamyl-tRNA(Gln) amidotransferase subunit B: gatB (HB776_11220); aspartyl-tRNA(Asn)/glutamyl-tRNA(Gln) amidotransferase subunit C: gatC (HB776_11245).
L-Cysteine => L-Cysteinyl-tRNA(Cys). ATP + L-Cysteine + tRNA(Cys) <=> AMP + Diphosphate + L-Cysteinyl-tRNA(Cys) (R03650, EC 6.1.1.16). Catalysed by cysteinyl-tRNA synthetase: HB776_05020.
L-Glutamine => Glutaminyl-tRNA. ATP + L-Glutamine + tRNA(Gln) <=> AMP + Diphosphate + Glutaminyl-tRNA (R03652, EC 6.1.1.18). Catalysed by glutaminyl-tRNA synthetase: HB776_06615.
Glutaminyl-tRNA => L-Glutamyl-tRNA(Gln). Glutaminyl-tRNA + L-Glutamate + Orthophosphate + ADP <=> L-Glutamyl-tRNA(Gln) + L-Glutamine + ATP + H2O (R03905, EC 6.3.5.7). Catalysed by aspartyl-tRNA(Asn)/glutamyl-tRNA(Gln) amidotransferase subunit A: HB776_09305, HB776_13960, HB776_19040, gatA; aspartyl-tRNA(Asn)/glutamyl-tRNA(Gln) amidotransferase subunit B: gatB; aspartyl-tRNA(Asn)/glutamyl-tRNA(Gln) amidotransferase subunit C: gatC.
Glycine => Glycyl-tRNA(Gly). ATP + Glycine + tRNA(Gly) <=> AMP + Diphosphate + Glycyl-tRNA(Gly) (R03654, EC 6.1.1.14). Catalysed by glycyl-tRNA synthetase alpha chain: HB776_28380; glycyl-tRNA synthetase beta chain: HB776_28385.
L-Histidine => L-Histidyl-tRNA(His). ATP + L-Histidine + tRNA(His) <=> AMP + Diphosphate + L-Histidyl-tRNA(His) (R03655, EC 6.1.1.21). Catalysed by histidyl-tRNA synthetase: HB776_29880.
L-Isoleucine => L-Isoleucyl-tRNA(Ile). ATP + L-Isoleucine + tRNA(Ile) <=> AMP + Diphosphate + L-Isoleucyl-tRNA(Ile) (R03656, EC 6.1.1.5). Catalysed by isoleucyl-tRNA synthetase: HB776_29840.
L-Leucine => L-Leucyl-tRNA. ATP + L-Leucine + tRNA(Leu) <=> AMP + Diphosphate + L-Leucyl-tRNA (R03657, EC 6.1.1.4). Catalysed by leucyl-tRNA synthetase: HB776_24045.
L-Lysine => L-Lysyl-tRNA. ATP + L-Lysine + tRNA(Lys) <=> AMP + Diphosphate + L-Lysyl-tRNA (R03658, EC 6.1.1.6). Catalysed by lysyl-tRNA synthetase, class I: HB776_26360.
L-Methionine => L-Methionyl-tRNA. ATP + L-Methionine + tRNA(Met) <=> AMP + Diphosphate + L-Methionyl-tRNA (R03659, EC 6.1.1.10). Catalysed by methionyl-tRNA synthetase: HB776_07615.
L-Methionyl-tRNA + 10-Formyltetrahydrofolate <=> Tetrahydrofolate + N-Formylmethionyl-tRNA (R03940, EC 2.1.2.9). Catalysed by methionyl-tRNA formyltransferase: HB776_27280.
L-Phenylalanine => L-Phenylalanyl-tRNA(Phe). ATP + L-Phenylalanine + tRNA(Phe) <=> AMP + Diphosphate + L-Phenylalanyl-tRNA(Phe) (R03660, EC 6.1.1.20). Catalysed by phenylalanyl-tRNA synthetase alpha chain: pheS (HB776_24405); phenylalanyl-tRNA synthetase beta chain: HB776_24400.
L-Proline => L-Prolyl-tRNA(Pro). ATP + L-Proline + tRNA(Pro) <=> AMP + Diphosphate + L-Prolyl-tRNA(Pro) (R03661, EC 6.1.1.15). Catalysed by prolyl-tRNA synthetase: HB776_06510.
L-Serine => L-Seryl-tRNA(Ser). ATP + L-Serine + tRNA(Ser) <=> AMP + Diphosphate + L-Seryl-tRNA(Ser) (R03662, EC 6.1.1.11). Catalysed by seryl-tRNA synthetase: serS (HB776_06970).
L-Threonine => L-Threonyl-tRNA(Thr). ATP + L-Threonine + tRNA(Thr) <=> AMP + Diphosphate + L-Threonyl-tRNA(Thr) (R03663, EC 6.1.1.3). Catalysed by threonyl-tRNA synthetase: thrS (HB776_04305), thrS (HB776_12730).
L-Tryptophan => L-Tryptophanyl-tRNA(Trp). ATP + L-Tryptophan + tRNA(Trp) <=> AMP + Diphosphate + L-Tryptophanyl-tRNA(Trp) (R03664, EC 6.1.1.2). Catalysed by tryptophanyl-tRNA synthetase: trpS (HB776_23380).
L-Valine => L-Valyl-tRNA(Val). ATP + L-Valine + tRNA(Val) <=> AMP + Diphosphate + L-Valyl-tRNA(Val) (R03665, EC 6.1.1.9). Catalysed by valyl-tRNA synthetase: HB776_08035.
L-Aspartate => L-Aspartyl-tRNA(Asp). tRNA(Asp) + L-Aspartate + ATP <=> L-Aspartyl-tRNA(Asp) + Diphosphate + AMP (R05577, EC 6.1.1.12). Catalysed by aspartyl-tRNA synthetase: aspS (HB776_10075).
L-Glutamate => L-Glutamyl-tRNA(Glu). tRNA(Glu) + L-Glutamate + ATP <=> L-Glutamyl-tRNA(Glu) + Diphosphate + AMP (R05578, EC 6.1.1.17). Catalysed by glutamyl-tRNA synthetase: HB776_06610.
L-Serine => L-Seryl-tRNA(Sec). ATP + L-Serine + tRNA(Sec) <=> AMP + Diphosphate + L-Seryl-tRNA(Sec) (R08218, EC 6.1.1.11). Catalysed by seryl-tRNA synthetase: serS.

Other genes on the map:
HB776_25300: tRNA-Ala [K14218]
HB776_20555: tRNA-Ala [K14218]
HB776_24680: tRNA-Ala [K14218]
HB776_22820: tRNA-Arg [K14219]
HB776_08205: tRNA-Arg [K14219]
HB776_21475: tRNA-Arg [K14219]
HB776_05980: tRNA-Arg [K14219]
HB776_27355: tRNA-Arg [K14219]
HB776_08055: tRNA-Asn [K14220]
HB776_06390: tRNA-Asp [K14221]
HB776_08095: tRNA-Cys [K14222]
HB776_18505: tRNA-Gln [K14223]
HB776_05195: tRNA-Gln [K14223]
HB776_08460: tRNA-Glu [K14224]
HB776_31005: tRNA-Glu [K14224]
HB776_12090: tRNA-Gly [K14225]
HB776_26320: tRNA-Gly [K14225]
HB776_23935: tRNA-Gly [K14225]
HB776_19550: tRNA-His [K14226]
HB776_20560: tRNA-Ile [K14227]
HB776_05465: tRNA-Leu [K14228]
HB776_06320: tRNA-Leu [K14228]
HB776_20910: tRNA-Leu [K14228]
HB776_24460: tRNA-Leu [K14228]
HB776_07240: tRNA-Lys [K14229]
HB776_02905: tRNA-Lys [K14229]
HB776_01350: tRNA-Ile [K14230]
HB776_19330: tRNA-Met [K14230]
HB776_20485: tRNA-Met [K14230]
HB776_18245: tRNA-Phe [K14231]
HB776_06175: tRNA-Pro [K14232]
HB776_28795: tRNA-Pro [K14232]
HB776_08335: tRNA-Pro [K14232]
HB776_25395: tRNA-Ser [K14233]
HB776_07565: tRNA-Ser [K14233]
HB776_11175: tRNA-Ser [K14233]
HB776_22455: tRNA-Ser [K14233]
HB776_18325: tRNA-Thr [K14234]
HB776_23780: tRNA-Thr [K14234]
HB776_12625: tRNA-Thr [K14234]
HB776_12005: tRNA-Trp [K14235]
HB776_12370: tRNA-Tyr [K14236]
HB776_01040: tRNA-Val [K14237]
HB776_20130: tRNA-Val [K14237]
HB776_06350: tRNA-Val [K14237]
